UMP biosynthesis via de novo pathway in Nesterenkonia aurantiaca

Class: Pyrimidine metabolism. Proteins placed by automatic annotation (unreviewed entries).

Sub-pathway: (S)-dihydroorotate from bicarbonate
Step 1 of 3: carbamoyl-phosphate synthase (glutamine-hydrolyzing) (EC 6.3.5.5); glutaminase (EC 3.5.1.2). Genes: carA (EV640_11083, A0A4R7FX72)
  hydrogencarbonate + L-glutamine + 2 ATP + H2O = carbamoyl phosphate + L-glutamate + 2 ADP + phosphate + 2 H(+) [RHEA:18633]
  L-glutamine + H2O = L-glutamate + NH4(+) [RHEA:15889]
Step 1 of 3: carbamoyl-phosphate synthase (glutamine-hydrolyzing) (EC 6.3.5.5); carbamoyl-phosphate synthase (ammonia) (EC 6.3.4.16). Genes: carB (EV640_11084, A0A4R7FXD5)
  hydrogencarbonate + L-glutamine + 2 ATP + H2O = carbamoyl phosphate + L-glutamate + 2 ADP + phosphate + 2 H(+) [RHEA:18633]
  hydrogencarbonate + NH4(+) + 2 ATP = carbamoyl phosphate + 2 ADP + phosphate + 2 H(+) [RHEA:18029]
Step 2 of 3: aspartate carbamoyltransferase (EC 2.1.3.2). Genes: pyrB (EV640_11080, A0A4R7FXK0)
  carbamoyl phosphate + L-aspartate = N-carbamoyl-L-aspartate + phosphate + H(+) [RHEA:20013]
Step 3 of 3: dihydroorotase (EC 3.5.2.3). Genes: pyrC (EV640_11081, A0A4R7FXN1)
  (S)-dihydroorotate + H2O = N-carbamoyl-L-aspartate + H(+) [RHEA:24296]

Sub-pathway: orotate from (S)-dihydroorotate (quinone route)
Step 1 of 1: dihydroorotate dehydrogenase (quinone) (EC 1.3.5.2). Genes: pyrD (EV640_11056, A0A4V3EBT9)
  (S)-dihydroorotate + a quinone = orotate + a quinol [RHEA:30187]

Sub-pathway: UMP from orotate
Step 1 of 2: orotate phosphoribosyltransferase (EC 2.4.2.10). Genes: pyrE (EV640_101412, A0A4R7G7Y0)
  orotidine 5'-phosphate + diphosphate = orotate + 5-phospho-alpha-D-ribose 1-diphosphate [RHEA:10380]
Step 2 of 2: orotidine-5'-phosphate decarboxylase (EC 4.1.1.23). Genes: EV640_11085 (A0A4R7FXE1)
  orotidine 5'-phosphate + H(+) = UMP + CO2 [RHEA:11596]
